Organism: Thermotomaculum hydrothermale. Proteins placed by automatic annotation (unreviewed entries).

Sub-pathway: D-alanine from L-alanine
Step 1 of 1: alanine racemase (EC 5.1.1.1). Genes: alr (TTHT_1884, A0A7R6PIQ3)
  L-alanine = D-alanine [RHEA:20249]

Pathway: D-alanine biosynthesis (amino-acid biosynthesis) in Thermotomaculum hydrothermale.
